Butanoate metabolism in Luoshenia tenuis
Subsystem of 2763654.3 (emmamglass/ProbioticsAndWomensHealth), a genome-scale metabolic model of Luoshenia tenuis. It holds 4 reactions and 4 genes.
The model file names no subsystems; reactions are grouped by the subsystem or pathway that their identifiers have in BiGG, VMH, KEGG or MetaCyc, so a group may be only a fragment of its pathway.
Identifiers like carg:RSJ17_06480 are KEGG genes, often of other species, which seem to stand in for this genome's matching genes.

1. rxn02527, EC 1.1.1.-
   Butanal + NADH + H+ <=> n-Butanol + NAD  (cytosol)
   Genes: carg:RSJ17_06480 or gtl:EP073_02575

2. ENZRXN-201-RXN, EC 1.1.1.-
   NADPH + H+ + Butanal <=> NADP + n-Butanol  (cytosol)
   Genes: carg:RSJ17_06480 or gtl:EP073_02575

3. butanal dehydrogenase, EC 1.2.1.10, 1.2.1.57, 1.2.1.87
   NAD + CoA + Butanal <=> NADH + H+ + Butyryl-CoA  (cytosol)
   Genes: ccl:Clocl_0117

4. RXN-8889, EC 2.8.3.-
   4-Hydroxybutanoate + Acetyl-CoA <=> 4-Hydroxybutyryl-CoA + Acetate  (cytosol)
   Genes: med:MELS_0437